Thiamine biosynthesis in Noviherbaspirillum UKPF54

Genome GCF_007874125.1 (Betaproteobacteria); 6 of 11 orthologous groups present.

- ThiC, 4-amino-2-methyl-5-hydroxymethylpyrimidine (HMP) synthase ThiC (COG0422; EC 4.1.99.17): FAY22_RS21585 (WP_146332963.1, 637 aa)
- ThiD, Hydroxymethylpyrimidine/phosphomethylpyrimidine kinase (COG0351; EC 2.7.1.49;EC 2.7.4.7): FAY22_RS13495 (WP_146330687.1, 276 aa), FAY22_RS21600 (WP_146333577.1, 262 aa)
- ThiS, Sulfur carrier protein ThiS (COG2104): FAY22_RS21590 (WP_146332965.1, 67 aa)
- ThiE, Thiamine monophosphate synthase (COG0352; EC 2.5.1.3): FAY22_RS21605 (WP_146332969.1, 202 aa)
- ThiG, Thiazole synthase ThiGH, ThiG subunit (COG2022; EC 2.8.1.10): FAY22_RS21595 (WP_146332967.1, 263 aa)
- ThiL, Thiamine monophosphate kinase (COG0611; EC 2.7.4.16): FAY22_RS12395 (WP_146330490.1, 322 aa)
Not found in this genome: ThiI (COG0301), ThiH (COG1060), ThiM (COG2145), ThiN (COG1564), ThiR (COG1992)
